Thiamine diphosphate biosynthesis in Neobittarella massiliensis (ex Bilen et al. 2018)

Class: Cofactor biosynthesis. Proteins placed by automatic annotation (unreviewed entries).

Member: tRNA uracil 4-sulfurtransferase (EC 2.8.1.4). Genes: thiI (H8K20_00095, A0A8J6IMW6)
  [ThiI sulfur-carrier protein]-S-sulfanyl-L-cysteine + a uridine in tRNA + 2 reduced [2Fe-2S]-[ferredoxin] + ATP + H(+) = [ThiI sulfur-carrier protein]-L-cysteine + a 4-thiouridine in tRNA + 2 oxidized [2Fe-2S]-[ferredoxin] + AMP + diphosphate [RHEA:24176]
  [ThiS sulfur-carrier protein]-C-terminal Gly-Gly-AMP + S-sulfanyl-L-cysteinyl-[cysteine desulfurase] + AH2 = [ThiS sulfur-carrier protein]-C-terminal-Gly-aminoethanethioate + L-cysteinyl-[cysteine desulfurase] + A + AMP + 2 H(+) [RHEA:43340]
